# Vesicle trafficking > retrograde trafficking > Coat protein I (COPI) coatomer machinery > coat protein complex

Organism: Solanum tuberosum
Source: MapMan bin assignment (Mercator4 v7, UniTato)

Vesicle trafficking > retrograde trafficking > Coat protein I (COPI) coatomer machinery > coat protein complex > subunit alpha (2):
Soltu.DM.04G036090 Soltu.DM.07G009640

Vesicle trafficking > retrograde trafficking > Coat protein I (COPI) coatomer machinery > coat protein complex > subunit beta2 (3):
- Soltu.DM.12G010720
- Soltu.DM.06G023320
- Soltu.DM.03G034840

Vesicle trafficking > retrograde trafficking > Coat protein I (COPI) coatomer machinery > coat protein complex > subunit epsilon (2):
- Soltu.DM.02G012580
- Soltu.DM.02G003280

Vesicle trafficking > retrograde trafficking > Coat protein I (COPI) coatomer machinery > coat protein complex > cargo adaptor F-subcomplex (8):
- Soltu.DM.01G002950
- Soltu.DM.01G042420
- Soltu.DM.01G049320
- Soltu.DM.02G014190
- Soltu.DM.03G036590
- Soltu.DM.10G008160
- Soltu.DM.10G025420
- Soltu.DM.12G009580

Identifier: 22.2.1.1
Parent bin: Vesicle trafficking > retrograde trafficking > Coat protein I (COPI) coatomer machinery
Child terms with annotated genes: Vesicle trafficking > retrograde trafficking > Coat protein I (COPI) coatomer machinery > coat protein complex > subunit alpha (2); Vesicle trafficking > retrograde trafficking > Coat protein I (COPI) coatomer machinery > coat protein complex > subunit beta2 (3); Vesicle trafficking > retrograde trafficking > Coat protein I (COPI) coatomer machinery > coat protein complex > subunit epsilon (2); Vesicle trafficking > retrograde trafficking > Coat protein I (COPI) coatomer machinery > coat protein complex > cargo adaptor F-subcomplex (8)
